Nitrogen metabolism in Insolitispirillum peregrinum DSM 11589
Subsystem of EMBL GEMs Insolitispirillum peregrinum DSM 11589, a genome-scale metabolic model of Insolitispirillum peregrinum DSM 11589. It holds 10 reactions and 13 genes.
The model file names no subsystems; reactions are grouped by the subsystem or pathway that their identifiers have in BiGG, VMH, KEGG or MetaCyc, so a group may be only a fragment of its pathway.

reaction | equation | compartment | EC | gene rule | PMID
ALLTN: Allantoinase | Allantoin + H2O => Allantoate + H+ | cytosol | 3.5.2.5 | - | -
GLMS_syn: L-glutamate ferredoxin oxidoreductase | 2-Oxoglutarate + L-Glutamine + 2 H+ + 2 Reduced ferredoxin => 2 L-Glutamate + 2 Oxidized ferredoxin | cytosol | 1.4.7.1 | WP_076399273.1 | -
GLYCL_2: GLYCL 2 | CO2 + 5,10-Methylenetetrahydrofolate + NADH + Ammonium => Glycine + NAD+ + 5,6,7,8-Tetrahydrofolate | cytosol | 2.1.2.10 | WP_076400333.1 | -
N2OR: Nitrous oxide reductase (nadh) | H+ + Nitrous oxide + NADH => H2O + NAD+ + Nitrogen | cytosol | 1.7.99.6 | WP_076398839.1 | -
NIT1b: Nitrogenase | 16 ATP + 16 H2O + 4 Ferredoxin (reduced form 4:2) + Nitrogen => 16 ADP + 6 H+ + H2 + 2 Ammonium + 16 Phosphate + 4 Ferredoxin (oxidized form 4:2) | cytosol | - | WP_076398282.1 and WP_076398284.1 and WP_076398285.1 and WP_076398287.1 and WP_076398290.1 and WP_076398295.1 and WP_076398638.1 | -
NO3R2bpp: Nitrate reductase (Menaquinol-8) (periplasm) | Menaquinol 8 [cytosol] + Nitrate [periplasm] => Menaquinone 8 [cytosol] + H2O [periplasm] + Nitrite [periplasm] | several | 1.7.99.4 | - | -
NODOy: Nitric oxide dioxygenase | NADPH + 2 Nitric oxide + 2 O2 => H+ + NADP+ + 2 Nitrate | cytosol | 1.14.12.17 | WP_076399910.1 | -
NAR_syn: Ferredoxin-nitrate reductase | 2 H+ + Nitrate + 2 Reduced ferredoxin => H2O + Nitrite + 2 Oxidized ferredoxin | cytosol | 1.7.7.2 | WP_076398622.1 | -
NO3R3pp: Nitrate reductase (Cytochrome c) periplasmic | 4 H+ [cytosol] + Nitrate [cytosol] + 2 Ferrocytochrome C [cytosol] => H2O [cytosol] + Nitrite [cytosol] + 2 H+ [periplasm] + 2 Ferricytochrome c [cytosol] | several | - | - | -
UGLYCH: Ureidoglycolate hydrolase | 2 H+ + H2O + (-)-Ureidoglycolate => CO2 + Glyoxylate + 2 Ammonium | cytosol | 3.5.3.19 | WP_076400492.1 | -

Genes: WP_076399273.1, WP_076400333.1, WP_076398839.1, WP_076398622.1, WP_076398282.1, WP_076398284.1, WP_076398285.1, WP_076398287.1, WP_076398290.1, WP_076398295.1, WP_076398638.1, WP_076399910.1, WP_076400492.1